External stimuli response > light > UV-A/blue light > cryptochrome-mediated photoperception
Spirodela polyrhiza, MapMan bin assignment (PLAZA 5.0)

Identifier: 26.1.2.1
Parent bin: External stimuli response > light > UV-A/blue light
Child terms with annotated genes: External stimuli response > light > UV-A/blue light > cryptochrome-mediated photoperception > cryptochrome photoreceptor (CRY) (3); External stimuli response > light > UV-A/blue light > cryptochrome-mediated photoperception > transcriptional regulator (CIB) (11); External stimuli response > light > UV-A/blue light > cryptochrome-mediated photoperception > cryptochrome-signalling inhibitor (BIC) (2)

External stimuli response > light > UV-A/blue light > cryptochrome-mediated photoperception > cryptochrome photoreceptor (CRY) (3):
Spipo12G0060800, Spipo15G0011900, Spipo1G0003600

External stimuli response > light > UV-A/blue light > cryptochrome-mediated photoperception > transcriptional regulator (CIB) (11):
- Spipo25G0005800
- Spipo19G0034700
- Spipo0G0138300
- Spipo12G0015100
- Spipo0G0177000
- Spipo18G0034900
- Spipo3G0094800
- Spipo7G0049300
- Spipo25G0017500
- Spipo28G0003900
- Spipo10G0023000

External stimuli response > light > UV-A/blue light > cryptochrome-mediated photoperception > cryptochrome-signalling inhibitor (BIC) (2):
- Spipo7G0035300
- Spipo0G0003100
